Organism: Oryza brachyantha
Source: MapMan bin assignment (PLAZA 5.0)

Genes assigned to this bin (1):
- OB04G22600

MapMan bin: RNA processing > organelle machinery > pre-mRNA splicing > plastidial RNA splicing > splicing factor (CFM2)
Identifier: 16.11.4.1.2
Parent bin: RNA processing > organelle machinery > pre-mRNA splicing > plastidial RNA splicing
